Pathway: Citrate cycle (TCA cycle) - Tropicibacter oceani
KEGG pathway try00020
Organism: Tropicibacter oceani (Prokaryotes > Bacteria > Alphaproteobacteria > Tropicibacter)
Genes are placed on KEGG's reference pathway by orthology. The organism may not use every step.
Class: Metabolism > Carbohydrate metabolism

The citrate cycle (TCA cycle, Krebs cycle) is an important aerobic pathway for the final steps of the oxidation of carbohydrates and fatty acids. The cycle starts with acetyl-CoA, the activated form of acetate, derived from glycolysis and pyruvate oxidation for carbohydrates and from beta oxidation of fatty acids. The two-carbon acetyl group in acetyl-CoA is transferred to the four-carbon compound of oxaloacetate to form the six-carbon compound of citrate. In a series of reactions two carbons in citrate are oxidized to CO2 and the reaction pathway supplies NADH for use in the oxidative phosphorylation and other metabolic processes. The pathway also supplies important precursor metabolites including 2-oxoglutarate. At the end of the cycle the remaining four-carbon part is transformed back to oxaloacetate. According to the genome sequence data, many organisms seem to lack genes for the full cycle, but contain genes for specific segments.

[Citrate cycle (TCA cycle, Krebs cycle) (module M00009, complete in this genome)]
Step 1: Acetyl-CoA + Oxaloacetate <=> Citrate. Citrate + CoA <=> Acetyl-CoA + H2O + Oxaloacetate (R00351, EC 2.3.3.1, 2.3.3.5). Catalysed by citrate synthase: gltA (QF118_14625), QF118_02525.
Step 2: Citrate <=> Isocitrate. Citrate <=> cis-Aconitate + H2O (R01325, EC 4.2.1.3). Catalysed by aconitate hydratase: acnA (QF118_15165). Then: Isocitrate <=> cis-Aconitate + H2O (R01900, EC 4.2.1.3). Catalysed by aconitate hydratase: acnA. Alternatively: Citrate <=> Isocitrate (R01324, EC 4.2.1.3). Catalysed by aconitate hydratase: acnA.
Step 3: Isocitrate => 2-Oxoglutarate. Isocitrate + NADP+ <=> Oxalosuccinate + NADPH + H+ (R01899, EC 1.1.1.42). Catalysed by isocitrate dehydrogenase: QF118_01715, QF118_13270. Then: Oxalosuccinate <=> 2-Oxoglutarate + CO2 (R00268, EC 1.1.1.42). Catalysed by isocitrate dehydrogenase: QF118_01715, QF118_13270. Alternatively: Isocitrate + NADP+ <=> 2-Oxoglutarate + CO2 + NADPH + H+ (R00267, EC 1.1.1.42). Catalysed by isocitrate dehydrogenase: QF118_01715, QF118_13270.
Step 4: 2-Oxoglutarate + Enzyme N6-(lipoyl)lysine => [Dihydrolipoyllysine-residue succinyltransferase] S-succinyldihydrolipoyllysine. 2-Oxoglutarate + Thiamin diphosphate <=> 3-Carboxy-1-hydroxypropyl-ThPP + CO2 (R00621, EC 1.2.4.2). Catalysed by 2-oxoglutarate dehydrogenase E1 component: QF118_18730. Then: 3-Carboxy-1-hydroxypropyl-ThPP + Enzyme N6-(lipoyl)lysine <=> [Dihydrolipoyllysine-residue succinyltransferase] S-succinyldihydrolipoyllysine + Thiamin diphosphate (R03316, EC 1.2.4.2). Catalysed by 2-oxoglutarate dehydrogenase E1 component: QF118_18730. Alternatively: 2-Oxoglutarate + Enzyme N6-(lipoyl)lysine <=> [Dihydrolipoyllysine-residue succinyltransferase] S-succinyldihydrolipoyllysine + CO2 (R01700, EC 1.2.4.2). Catalysed by 2-oxoglutarate dehydrogenase E1 component: QF118_18730.
Step 5: [Dihydrolipoyllysine-residue succinyltransferase] S-succinyldihydrolipoyllysine <=> Succinyl-CoA + Enzyme N6-(dihydrolipoyl)lysine. Succinyl-CoA + Enzyme N6-(dihydrolipoyl)lysine <=> CoA + [Dihydrolipoyllysine-residue succinyltransferase] S-succinyldihydrolipoyllysine (R02570, EC 2.3.1.61). Catalysed by 2-oxoglutarate dehydrogenase E2 component (dihydrolipoamide succinyltransferase): odhB (QF118_18735).
Step 6: Enzyme N6-(dihydrolipoyl)lysine <=> Enzyme N6-(lipoyl)lysine. Enzyme N6-(dihydrolipoyl)lysine + NAD+ <=> Enzyme N6-(lipoyl)lysine + NADH + H+ (R07618, EC 1.8.1.4). Catalysed by dihydrolipoyl dehydrogenase: lpdA (QF118_01125), lpdA (QF118_14925), lpdA (QF118_18750).
Step 7: Succinyl-CoA <=> Succinate. ATP + Succinate + CoA <=> ADP + Orthophosphate + Succinyl-CoA (R00405, EC 6.2.1.5). Catalysed by succinyl-CoA synthetase alpha subunit: sucD (QF118_18720); succinyl-CoA synthetase beta subunit: sucC (QF118_18715).
Step 8: Succinate <=> Fumarate. Quinone + Succinate <=> Hydroquinone + Fumarate (R02164, EC 1.3.5.1). Catalysed by succinate dehydrogenase flavoprotein subunit: sdhA (QF118_18655); succinate dehydrogenase iron-sulfur subunit: QF118_18640; succinate dehydrogenase cytochrome b subunit: sdhC (QF118_18665); succinate dehydrogenase membrane anchor subunit: sdhD (QF118_18660).
Step 9: Fumarate <=> (S)-Malate. (S)-Malate <=> Fumarate + H2O (R01082, EC 4.2.1.2). Catalysed by fumarate hydratase, class II: fumC (QF118_12380).
Step 10: (S)-Malate <=> Oxaloacetate. (S)-Malate + NAD+ <=> Oxaloacetate + NADH + H+ (R00342, EC 1.1.1.37). Catalysed by malate dehydrogenase: mdh (QF118_18700).

[Pyruvate oxidation, pyruvate => acetyl-CoA (module M00307, complete in this genome)]
Step 1: Pyruvate + Thiamin diphosphate => 2-(alpha-Hydroxyethyl)thiamine diphosphate. Pyruvate + Thiamin diphosphate <=> 2-(alpha-Hydroxyethyl)thiamine diphosphate + CO2 (R00014, EC 1.2.4.1). Catalysed by pyruvate dehydrogenase E1 component subunit alpha: pdhA (QF118_11285); pyruvate dehydrogenase E1 component subunit beta: QF118_11275, pdhA (QF118_19420); pyruvate dehydrogenase E1 component: aceE (QF118_01135).
Step 2: 2-(alpha-Hydroxyethyl)thiamine diphosphate + Enzyme N6-(lipoyl)lysine <=> [Dihydrolipoyllysine-residue acetyltransferase] S-acetyldihydrolipoyllysine + Thiamin diphosphate (R03270, EC 1.2.4.1). Catalysed by pyruvate dehydrogenase E1 component subunit alpha: pdhA; pyruvate dehydrogenase E1 component subunit beta: QF118_11275, pdhA; pyruvate dehydrogenase E1 component: aceE.
Step 3: [Dihydrolipoyllysine-residue acetyltransferase] S-acetyldihydrolipoyllysine <=> Acetyl-CoA + Enzyme N6-(dihydrolipoyl)lysine. Acetyl-CoA + Enzyme N6-(dihydrolipoyl)lysine <=> CoA + [Dihydrolipoyllysine-residue acetyltransferase] S-acetyldihydrolipoyllysine (R02569, EC 2.3.1.12). Catalysed by pyruvate dehydrogenase E2 component (dihydrolipoyllysine-residue acetyltransferase): aceF (QF118_01130), QF118_11265, QF118_19425.
  Alternative to steps 1-3: Pyruvate => Acetyl-CoA. Pyruvate + CoA + NAD+ <=> Acetyl-CoA + CO2 + NADH + H+ (R00209, EC 1.2.1.104). Catalysed by pyruvate dehydrogenase E1 component subunit alpha: pdhA; pyruvate dehydrogenase E1 component subunit beta: QF118_11275, pdhA; pyruvate dehydrogenase E1 component: aceE; dihydrolipoyl dehydrogenase: lpdA; pyruvate dehydrogenase E2 component (dihydrolipoyllysine-residue acetyltransferase): aceF, QF118_11265, QF118_19425.
Step 4: Enzyme N6-(dihydrolipoyl)lysine <=> Enzyme N6-(lipoyl)lysine. Reaction R07618 (lpdA), as in step 6 of module M00009.

[Further reactions]
  Oxaloacetate => Phosphoenolpyruvate. ATP + Oxaloacetate <=> ADP + Phosphoenolpyruvate + CO2 (R00341, EC 4.1.1.49). Catalysed by phosphoenolpyruvate carboxykinase (ATP): QF118_06405.
  Pyruvate => Oxaloacetate. ATP + Pyruvate + HCO3- <=> ADP + Orthophosphate + Oxaloacetate (R00344, EC 6.4.1.1). Catalysed by pyruvate carboxylase: QF118_09655.

[Compounds on the reference map, across all species]
Pyruvate; Acetyl-CoA; 2-Oxoglutarate; Oxaloacetate; Succinate; Thiamin diphosphate; Phosphoenolpyruvate; Succinyl-CoA; Fumarate; (S)-Malate; Citrate; Isocitrate; cis-Aconitate; 2-(alpha-Hydroxyethyl)thiamine diphosphate; Oxalosuccinate; 3-Carboxy-1-hydroxypropyl-ThPP; Enzyme N6-(lipoyl)lysine; Enzyme N6-(dihydrolipoyl)lysine; [Dihydrolipoyllysine-residue succinyltransferase] S-succinyldihydrolipoyllysine; [Dihydrolipoyllysine-residue acetyltransferase] S-acetyldihydrolipoyllysine

[Modules complete in this genome]
  Citrate cycle, first carbon oxidation, oxaloacetate => 2-oxoglutarate (M00010)
  Citrate cycle, second carbon oxidation, 2-oxoglutarate => oxaloacetate (M00011)
  Gluconeogenesis, oxaloacetate => fructose-6P (M00003)
  Citrate cycle (TCA cycle, Krebs cycle) (M00009)
  Pyruvate oxidation, pyruvate => acetyl-CoA (M00307)

[Related pathways]
  Glycolysis / Gluconeogenesis; Ascorbate and aldarate metabolism; Fatty acid biosynthesis; Fatty acid degradation; Oxidative phosphorylation; Arginine biosynthesis; Alanine, aspartate and glutamate metabolism; Valine, leucine and isoleucine degradation; Tyrosine metabolism; D-Amino acid metabolism; Glyoxylate and dicarboxylate metabolism
